Urate degradation in Kribbella italica

Class: Purine metabolism. Proteins placed by automatic annotation (unreviewed entries).

Sub-pathway: (S)-allantoin from urate
Step 1 of 3: factor independent urate hydroxylase (EC 1.7.3.3). Genes: HDA39_001587 (A0A7W9J4Q0)
  urate + O2 + H2O = 5-hydroxyisourate + H2O2 [RHEA:21368]

Not placed at a step:
Other members. Genes: HDA39_001594 (A0A7W9J3T9)
